Aminobacter sp. BA135
=====================

Carbohydrate-active enzymes of this genome, by CAZy family (locus or protein name [GenBank protein]).
Taxonomy ID: 537596
Lineage: cellular organisms; Bacteria; Pseudomonadati; Pseudomonadota; Alphaproteobacteria; Hyphomicrobiales; Phyllobacteriaceae; Aminobacter; unclassified Aminobacter
Glycoside Hydrolases (GH) in 35 proteins; GlycosylTransferases (GT) in 69 proteins; Polysaccharide Lyases (PL) in 1 proteins; Carbohydrate Esterases (CE) in 6 proteins; Carbohydrate-Binding Modules (CBM) in 7 proteins

GH3 (2): SLT36_01665 [XUX10553.1]; SLT36_00735 [XUX10379.1]
GH5 (2): SLT36_09045 [XUX11926.1]; SLT36_06325 [XUX11413.1]
GH13 (2): SLT36_01455 [XUX10512.1]; SLT36_22695 [XUX09329.1]
GH16 (2): SLT36_04950 [XUX12906.1]; SLT36_12270 [XUX12542.1]
GH23 (7): SLT36_29680 [XUX13201.1]; SLT36_24900 [XUX09731.1]; SLT36_06065 [XUX12921.1]; SLT36_12755 [XUX12963.1]; SLT36_23760 [XUX09530.1]; SLT36_11550 [XUX12402.1]; SLT36_22190 [XUX09236.1]
GH25 (3): SLT36_23310 [XUX09443.1]; SLT36_12715 [XUX12627.1]; SLT36_06590 [XUX11465.1]
GH33 (1): SLT36_05155 [XUX12912.1]
GH102 (1): SLT36_03645 [XUX10916.1]
GH103 (4): SLT36_27785 [XUX10202.1]; SLT36_09415 [XUX11997.1]; SLT36_03845 [XUX12892.1]; SLT36_12710 [XUX12626.1]
GH108 (2): SLT36_20345 [XUX08892.1]; SLT36_31525 (fragment) [XUX13641.1]
GH144 (1): SLT36_30410 [XUX13323.1]
GH176 (1): SLT36_31160 [XUX13874.1]
GHnc (3): SLT36_24715 [XUX09702.1]; SLT36_30080 (fragment) [XUX13271.1]; SLT36_09725 [XUX12055.1]
GT1 (1): SLT36_11105 [XUX12316.1]
GT2 (21): SLT36_12590 [XUX12604.1]; SLT36_04985 [XUX11166.1]; SLT36_25010 (NodC) [XUX09747.1]; SLT36_31075 [XUX13858.1]; SLT36_12245 [XUX12537.1]; SLT36_04210 [XUX11021.1]; SLT36_03235 [XUX10839.1]; SLT36_04990 [XUX11167.1]; SLT36_04995 [XUX11168.1]; SLT36_24310 [XUX09632.1]; SLT36_26955 [XUX10050.1]; SLT36_02380 [XUX10688.1]; SLT36_12240 [XUX12536.1]; SLT36_05770 [XUX11308.1]; SLT36_29920 [XUX13241.1]; SLT36_08595 (fragment) [XUX11840.1]; SLT36_08590 [XUX11839.1]; SLT36_04940 [XUX11158.1]; SLT36_13575 [XUX12786.1]; SLT36_13580 [XUX12787.1]; SLT36_12235 [XUX12535.1]
GT2+GTnc (1): SLT36_30455 [XUX13332.1]
GT4 (8): SLT36_31165 [XUX13875.1]; SLT36_04960 [XUX11161.1]; SLT36_11245 [XUX12343.1]; SLT36_23050 [XUX09395.1]; SLT36_10980 [XUX12293.1]; SLT36_04965 [XUX11162.1]; SLT36_18930 [XUX08630.1]; SLT36_11380 [XUX12956.1]
GT5 (1): SLT36_22710 (GlgA) [XUX13060.1]
GT8 (1): SLT36_03610 [XUX10909.1]
GT10 (1): SLT36_02355 (fragment) [XUX10683.1]
GT11 (1): SLT36_21545 [XUX09114.1]
GT19 (1): SLT36_15015 (LpxB) [XUX07902.1]
GT20 (1): SLT36_31155 [XUX13873.1]
GT23 (1): SLT36_26410 [XUX09959.1]
GT25 (6): SLT36_11395 [XUX12372.1]; SLT36_14515 [XUX07809.1]; SLT36_11385 [XUX12370.1]; SLT36_04725 [XUX11120.1]; SLT36_11390 [XUX12371.1]; SLT36_07710 (fragment) [XUX11681.1]
GT26 (1): SLT36_24300 [XUX09630.1]
GT28 (1): SLT36_12815 (MurG) [XUX12645.1]
GT30 (1): SLT36_20055 (WaaA) [XUX08837.1]
GT32 (1): SLT36_27160 [XUX10086.1]
GT32+GT62 (1): SLT36_17145 [XUX08291.1]
GT35 (1): SLT36_22725 [XUX09334.1]
GT51 (6): SLT36_12450 (PbpC) [XUX12578.1]; SLT36_01305 [XUX10486.1]; SLT36_06090 (MtgA) [XUX12923.1]; SLT36_22455 [XUX09283.1]; SLT36_16625 [XUX08199.1]; SLT36_10305 [XUX12166.1]
GT84+GH189+GH94 (1): SLT36_19845 [XUX08798.1]
GT119 (1): SLT36_12810 (FtsW) [XUX12644.1]
GTnc (9): SLT36_25080 [XUX09759.1]; SLT36_02660 [XUX10740.1]; SLT36_09295 [XUX11974.1]; SLT36_23410 [XUX09462.1]; SLT36_04980 [XUX11165.1]; SLT36_30045 [XUX13264.1]; SLT36_24305 [XUX09631.1]; SLT36_23010 [XUX09387.1]; SLT36_17140 [XUX08290.1]
PLnc (1): SLT36_05590 [XUX11276.1]
CE4 (4): SLT36_28715 (PuuE) [XUX13487.1]; SLT36_24975 (NodB) [XUX09742.1]; SLT36_08765 (PuuE) [XUX11873.1]; SLT36_02795 (PuuE) [XUX10755.1]
CE9 (1): SLT36_02045 (NagA) [XUX10624.1]
CE11 (1): SLT36_12850 (LpxC) [XUX12652.1]
CBM48+GH13 (2): SLT36_22700 (GlgX) [XUX09330.1]; SLT36_22720 (GlgB) [XUX09333.1]
CBM50 (5): SLT36_17220 [XUX08306.1]; SLT36_21785 [XUX09159.1]; SLT36_09470 [XUX12008.1]; SLT36_23370 [XUX09455.1]; SLT36_03555 (LysM) [XUX10898.1]